UDP-N-acetyl-alpha-D-glucosamine biosynthesis in Alkalibacterium subtropicum

Class: Nucleotide-sugar biosynthesis. Proteins placed by automatic annotation (unreviewed entries).

Sub-pathway: UDP-N-acetyl-alpha-D-glucosamine from N-acetyl-alpha-D-glucosamine 1-phosphate
Step 1 of 1: UDP-N-acetylglucosamine diphosphorylase (EC 2.7.7.23); glucosamine-1-phosphate N-acetyltransferase (EC 2.3.1.157). Genes: glmU (SAMN04488102_10223, A0A1I1FF15)
  N-acetyl-alpha-D-glucosamine 1-phosphate + UTP + H(+) = UDP-N-acetyl-alpha-D-glucosamine + diphosphate [RHEA:13509]
  alpha-D-glucosamine 1-phosphate + acetyl-CoA = N-acetyl-alpha-D-glucosamine 1-phosphate + CoA + H(+) [RHEA:13725]
